Organism: Rhizoctonia solani 123E. Proteins placed by automatic annotation (unreviewed entries).

Sub-pathway: D-glyceraldehyde 3-phosphate and acetaldehyde from 2-deoxy-alpha-D-ribose 1-phosphate
Step 2 of 2: deoxyribose-phosphate aldolase (EC 4.1.2.4). Genes: V565_095200 (A0A074RYK2)
  2-deoxy-D-ribose 5-phosphate = D-glyceraldehyde 3-phosphate + acetaldehyde [RHEA:12821]

Pathway: 2-deoxy-D-ribose 1-phosphate degradation (carbohydrate degradation) in Rhizoctonia solani 123E.
